Pyridoxal 5'-phosphate biosynthesis in Pseudoclavibacter endophyticus

Class: Cofactor biosynthesis. Proteins placed by automatic annotation (unreviewed entries).

Member: pyridoxal 5'-phosphate synthase (glutamine hydrolyzing) (EC 4.3.3.6). Genes: pdxS (F8O04_07580, A0A6H9WSZ7)
  aldehydo-D-ribose 5-phosphate + D-glyceraldehyde 3-phosphate + L-glutamine = pyridoxal 5'-phosphate + L-glutamate + phosphate + 3 H2O + H(+) [RHEA:31507]
Member: pyridoxal 5'-phosphate synthase (glutamine hydrolyzing) (EC 4.3.3.6); glutaminase (EC 3.5.1.2). Genes: pdxT (F8O04_07585, A0A6H9WPK6)
  aldehydo-D-ribose 5-phosphate + D-glyceraldehyde 3-phosphate + L-glutamine = pyridoxal 5'-phosphate + L-glutamate + phosphate + 3 H2O + H(+) [RHEA:31507]
  L-glutamine + H2O = L-glutamate + NH4(+) [RHEA:15889]
